# Glycolysis / Gluconeogenesis - Mesomycoplasma conjunctivae
KEGG pathway mco00010
Organism: Mesomycoplasma conjunctivae (Prokaryotes > Bacteria > Mycoplasmatota > Mesomycoplasma)
Derived from the reference map by orthology, which does not show that the pathway is active here.
Only part of this genome's gene assignments is listed here.
Class: Metabolism > Carbohydrate metabolism

Glycolysis, core module involving three-carbon compounds (module M00002, complete in this genome)
1. Glycerone phosphate <=> D-Glyceraldehyde 3-phosphate. D-Glyceraldehyde 3-phosphate <=> Glycerone phosphate (R01015, EC 5.3.1.1). Catalysed by triosephosphate isomerase (TIM): tpiA (MCJ_000850).
2. D-Glyceraldehyde 3-phosphate <=> 3-Phospho-D-glyceroyl phosphate. D-Glyceraldehyde 3-phosphate + Orthophosphate + NAD+ <=> 3-Phospho-D-glyceroyl phosphate + NADH + H+ (R01061, EC 1.2.1.12). Catalysed by glyceraldehyde 3-phosphate dehydrogenase (phosphorylating): gap (MCJ_005380).
3. 3-Phospho-D-glyceroyl phosphate <=> 3-Phospho-D-glycerate. ATP + 3-Phospho-D-glycerate <=> ADP + 3-Phospho-D-glyceroyl phosphate (R01512, EC 2.7.2.3). Catalysed by phosphoglycerate kinase: pgk (MCJ_002910).
4. 3-Phospho-D-glycerate <=> 2-Phospho-D-glycerate. 2-Phospho-D-glycerate <=> 3-Phospho-D-glycerate (R01518, EC 5.4.2.12). Catalysed by 2,3-bisphosphoglycerate-independent phosphoglycerate mutase: gpmI (MCJ_006730).
5. 2-Phospho-D-glycerate <=> Phosphoenolpyruvate. 2-Phospho-D-glycerate <=> Phosphoenolpyruvate + H2O (R00658, EC 4.2.1.11). Catalysed by enolase 1/2/3: eno (MCJ_003930).
6. Phosphoenolpyruvate => Pyruvate. ATP + Pyruvate <=> ADP + Phosphoenolpyruvate (R00200, EC 2.7.1.40). Catalysed by pyruvate kinase: pyk (MCJ_001920).

Pyruvate oxidation, pyruvate => acetyl-CoA (module M00307, complete in this genome)
1. Pyruvate + Thiamin diphosphate => 2-(alpha-Hydroxyethyl)thiamine diphosphate. Pyruvate + Thiamin diphosphate <=> 2-(alpha-Hydroxyethyl)thiamine diphosphate + CO2 (R00014, EC 1.2.4.1). Catalysed by pyruvate dehydrogenase E1 component subunit alpha: pdhA (MCJ_000670); pyruvate dehydrogenase E1 component subunit beta: pdhB (MCJ_000680).
2. 2-(alpha-Hydroxyethyl)thiamine diphosphate + Enzyme N6-(lipoyl)lysine <=> [Dihydrolipoyllysine-residue acetyltransferase] S-acetyldihydrolipoyllysine + Thiamin diphosphate (R03270, EC 1.2.4.1). Catalysed by pyruvate dehydrogenase E1 component subunit alpha: pdhA; pyruvate dehydrogenase E1 component subunit beta: pdhB.
3. [Dihydrolipoyllysine-residue acetyltransferase] S-acetyldihydrolipoyllysine <=> Acetyl-CoA + Enzyme N6-(dihydrolipoyl)lysine. Acetyl-CoA + Enzyme N6-(dihydrolipoyl)lysine <=> CoA + [Dihydrolipoyllysine-residue acetyltransferase] S-acetyldihydrolipoyllysine (R02569, EC 2.3.1.12). Catalysed by pyruvate dehydrogenase E2 component (dihydrolipoyllysine-residue acetyltransferase): pdhC (MCJ_000690).
Alternative to steps 1-3: Pyruvate => Acetyl-CoA. Pyruvate + CoA + NAD+ <=> Acetyl-CoA + CO2 + NADH + H+ (R00209, EC 1.2.1.104). Catalysed by pyruvate dehydrogenase E1 component subunit alpha: pdhA; pyruvate dehydrogenase E1 component subunit beta: pdhB; dihydrolipoyl dehydrogenase: pdhD (MCJ_000700), pdhD-1 (MCJ_005300); pyruvate dehydrogenase E2 component (dihydrolipoyllysine-residue acetyltransferase): pdhC.
4. Enzyme N6-(dihydrolipoyl)lysine <=> Enzyme N6-(lipoyl)lysine. Enzyme N6-(dihydrolipoyl)lysine + NAD+ <=> Enzyme N6-(lipoyl)lysine + NADH + H+ (R07618, EC 1.8.1.4). Catalysed by dihydrolipoyl dehydrogenase: pdhD, pdhD-1.

Glycolysis (Embden-Meyerhof pathway), glucose => pyruvate (module M00001, partly present)
1. alpha-D-Glucose => alpha-D-Glucose 6-phosphate. Reaction R01786 or R02189 or R09085.
2. alpha-D-Glucose 6-phosphate <=> D-Fructose 6-phosphate (R13199, EC 5.3.1.9). Catalysed by glucose-6-phosphate isomerase: pgi (MCJ_007140).
3. D-Fructose 6-phosphate => D-Fructose 1,6-bisphosphate. ATP + D-Fructose 6-phosphate <=> ADP + D-Fructose 1,6-bisphosphate (R00756, EC 2.7.1.11). Catalysed by 6-phosphofructokinase 1: pfkA (MCJ_005670).
4. D-Fructose 1,6-bisphosphate <=> Glycerone phosphate + D-Glyceraldehyde 3-phosphate (R01068, EC 4.1.2.13). Catalysed by fructose-bisphosphate aldolase, class II: fba (MCJ_001620).
5. Glycerone phosphate <=> D-Glyceraldehyde 3-phosphate. Reaction R01015 (tpiA), as in step 1 of module M00002.
6. D-Glyceraldehyde 3-phosphate <=> 3-Phospho-D-glyceroyl phosphate. Reaction R01061 (gap), as in step 2 of module M00002.
7. 3-Phospho-D-glyceroyl phosphate <=> 3-Phospho-D-glycerate. Reaction R01512 (pgk), as in step 3 of module M00002.
8. 3-Phospho-D-glycerate <=> 2-Phospho-D-glycerate. Reaction R01518 (gpmI), as in step 4 of module M00002.
9. 2-Phospho-D-glycerate <=> Phosphoenolpyruvate. Reaction R00658 (eno), as in step 5 of module M00002.
10. Phosphoenolpyruvate => Pyruvate. Reaction R00200 (pyk), as in step 6 of module M00002.

Further reactions
alpha-D-Glucose 6-phosphate <=> beta-D-Glucose 6-phosphate (R02739, EC 5.3.1.9). Catalysed by glucose-6-phosphate isomerase: pgi.
alpha-D-Glucose 6-phosphate <=> beta-D-Fructose 6-phosphate (R02740, EC 5.3.1.9). Catalysed by glucose-6-phosphate isomerase: pgi.
D-Glucose => alpha-D-Glucose 6-phosphate. Protein N(pi)-phospho-L-histidine + D-Glucose <=> Protein histidine + alpha-D-Glucose 6-phosphate (R02738, EC 2.7.1.199). Catalysed by glucose PTS system EIICBA or EIICB component: ptsG (MCJ_001950).

Modules complete in this genome
Glycolysis, core module involving three-carbon compounds (M00002)
Pyruvate oxidation, pyruvate => acetyl-CoA (M00307)
